One subsystem of EMBL GEMs Corynebacterium ulceribovis DSM 45146, a genome-scale metabolic model of Corynebacterium ulceribovis DSM 45146: 8 reactions and 8 genes.
The model file names no subsystems; reactions are grouped by the subsystem or pathway that their identifiers have in BiGG, VMH, KEGG or MetaCyc, so a group may be only a fragment of its pathway.

- Acetate + ATP <-> Acetyl phosphate + ADP in the cytosol. Acetate kinase (EC 2.7.2.15), encoded by WP_018024908.1.
- Acetyl-CoA + Phosphate <-> Acetyl phosphate + CoA in the cytosol. Phosphotransacetylase (EC 2.3.1.8), encoded by WP_083880021.1.
- Acetol + H+ + NADPH -> (S)-Propane-1,2-diol + NADP+ in the cytosol. Aldose reductase (acetol), no gene assigned.
- FAD + L-Malate -> FADH2 + Oxaloacetate in the cytosol. (S)-Malate:(acceptor) oxidoreductase (EC 1.1.5.4), encoded by WP_018023807.1.
- H+ [cytosol] + 2 Sodium [cytosol] + Oxaloacetate [cytosol] -> CO2 [cytosol] + Pyruvate [cytosol] + 2 Sodium [periplasm]. Oxaloacetate decarboxylase sodium pump, no gene assigned.
- CoA + Pyruvate -> Acetyl-CoA + Formate in the cytosol. Pyruvate formate lyase (EC 2.3.1.54), encoded by WP_018023743.1 or WP_018023744.1 or (WP_018023743.1 and WP_026162148.1) or (WP_018023744.1 and WP_026162148.1) or (WP_018023743.1 and WP_018023744.1 and WP_026162148.1).
- Acetate + Succinyl-CoA <-> Acetyl-CoA + Succinate in the cytosol. Succinyl-CoA:acetate CoA transferase (EC 2.8.3.18), encoded by WP_018023531.1 or WP_018023714.1.
- L-Lactate <-> D-Lactate in the cytosol. Lactate racemase (EC 5.1.2.1), no gene assigned.

Subsystem: Pyruvate metabolism